Lipid metabolism > fatty acid biosynthesis > acetyl-CoA generation > plastidial pyruvate dehydrogenase complex
Phyllostachys edulis, MapMan bin assignment (PLAZA 5.0)

Identifier: 5.1.2.2
Parent bin: Lipid metabolism > fatty acid biosynthesis > acetyl-CoA generation
Child terms with annotated genes: Lipid metabolism > fatty acid biosynthesis > acetyl-CoA generation > plastidial pyruvate dehydrogenase complex > E1 pyruvate dehydrogenase subcomplex (5); Lipid metabolism > fatty acid biosynthesis > acetyl-CoA generation > plastidial pyruvate dehydrogenase complex > dihydrolipoamide acetyltransferase component E2 (6); Lipid metabolism > fatty acid biosynthesis > acetyl-CoA generation > plastidial pyruvate dehydrogenase complex > dihydrolipoamide dehydrogenase component E3 (3)

Lipid metabolism > fatty acid biosynthesis > acetyl-CoA generation > plastidial pyruvate dehydrogenase complex > E1 pyruvate dehydrogenase subcomplex (5):
PH02Gene07584, PH02Gene09676, PH02Gene32797, PH02Gene32844, PH02Gene34792

Lipid metabolism > fatty acid biosynthesis > acetyl-CoA generation > plastidial pyruvate dehydrogenase complex > dihydrolipoamide acetyltransferase component E2 (6):
- PH02Gene13811
- PH02Gene15245
- PH02Gene15404
- PH02Gene15645
- PH02Gene26025
- PH02Gene30393

Lipid metabolism > fatty acid biosynthesis > acetyl-CoA generation > plastidial pyruvate dehydrogenase complex > dihydrolipoamide dehydrogenase component E3 (3):
PH02Gene25316, PH02Gene45883, PH02Gene48936
